L-isoleucine biosynthesis in Ruegeria marisrubri

Class: Amino-acid biosynthesis. Proteins placed by automatic annotation (unreviewed entries).

Sub-pathway: 2-oxobutanoate from L-threonine
Step 1 of 1: threonine ammonia-lyase (EC 4.3.1.19). Genes: ilvA (AVO45_08870, A0A0X3TQQ4)
  L-threonine = 2-oxobutanoate + NH4(+) [RHEA:22108]

Sub-pathway: 2-oxobutanoate from pyruvate
Step 1 of 3: (R)-citramalate synthase (EC 2.3.3.21). Genes: AVO45_02905 (A0A101CZ33)
  pyruvate + acetyl-CoA + H2O = (3R)-citramalate + CoA + H(+) [RHEA:19045]

Sub-pathway: L-isoleucine from 2-oxobutanoate
Step 1 of 4: acetolactate synthase (EC 2.2.1.6). Genes: AVO45_07120 (A0A0X3TYH1), AVO45_07125 (A0A0X3U1N0)
  2 pyruvate + H(+) = (2S)-2-acetolactate + CO2 [RHEA:25249]
Step 2 of 4: ketol-acid reductoisomerase (NADP(+)) (EC 1.1.1.86); ketol-acid reductoisomerase [NAD(P)(+)] (EC 1.1.1.383). Genes: ilvC (AVO45_01380, A0A101CYK4)
  (2R)-2,3-dihydroxy-3-methylbutanoate + NADP(+) = (2S)-2-acetolactate + NADPH + H(+) [RHEA:22068]
  (2R,3R)-2,3-dihydroxy-3-methylpentanoate + NADP(+) = (S)-2-ethyl-2-hydroxy-3-oxobutanoate + NADPH + H(+) [RHEA:13493]
Step 3 of 4: dihydroxy-acid dehydratase (EC 4.2.1.9). Genes: ilvD (AVO45_18625, A0A0X3U8Y8), ilvD (AVO45_16660, A0A0X3UBB6)
  (2R,3R)-2,3-dihydroxy-3-methylpentanoate = (S)-3-methyl-2-oxopentanoate + H2O [RHEA:27694]
  (2R)-2,3-dihydroxy-3-methylbutanoate = 3-methyl-2-oxobutanoate + H2O [RHEA:24809]
Step 4 of 4: branched-chain-amino-acid transaminase (EC 2.6.1.42). Genes: ilvE (AVO45_09325, A0A0X3TQX6)
  L-leucine + 2-oxoglutarate = 4-methyl-2-oxopentanoate + L-glutamate [RHEA:18321]
  L-valine + 2-oxoglutarate = 3-methyl-2-oxobutanoate + L-glutamate [RHEA:24813]
  L-isoleucine + 2-oxoglutarate = (S)-3-methyl-2-oxopentanoate + L-glutamate [RHEA:24801]
